Path2Models BMID000000141254: Metabolism of xenobiotics by cytochrome P450
Organism: Gallus gallus
56 reactions and 36 genes.
The model assigns no subsystems; reactions are grouped by the KEGG pathway of their KEGG reaction, so a group may be only a fragment of its pathway. Arrows are two-way because the pipeline did not curate directions.

- H(+) + bromide + S-(Formylmethyl)glutathione <-> glutathione + 2-Bromoacetaldehyde in the intracellular. 2-bromoacetaldehyde:glutathione S-(formylmethyl)transferase (EC 2.5.1.18), encoded by LOC100859645 or GSTA4 or GSTM2 or GSTT1 or LOC396380 or GSTA2 or GSTA3 or MGST1 or GSTK1 or GSTO2 or MGST3 or GSTT1L or MGST2. KEGG R07116.
- 2 H(+) + 2 bromide + Glutathione episulfonium ion <-> H(+) + glutathione + 1,2-dibromoethane in the intracellular. 1,2-dibromoethane:glutathione ethylenetransferase (episulfonium-forming) (EC 2.5.1.18), encoded by LOC100859645 or GSTA4 or GSTM2 or GSTT1 or LOC396380 or GSTA2 or GSTA3 or MGST1 or GSTK1 or GSTO2 or MGST3 or GSTT1L or MGST2. KEGG R07113.
- H(+) + Cl(-) + DCVG <-> trichloroethene + glutathione in the intracellular. trichloroethene:glutathione S-(1,2-dichlorovinyl)transferase (EC 2.5.1.18), encoded by LOC100859645 or GSTA4 or GSTM2 or GSTT1 or LOC396380 or GSTA2 or GSTA3 or MGST1 or GSTK1 or GSTO2 or MGST3 or GSTT1L or MGST2. KEGG R07100.
- Bromobenzene-2,3-oxide + glutathione <-> 2,3-Dihydro-2-S-glutathionyl-3-hydroxy bromobenzene in the intracellular. 2,3-dihydro-2-S-glutathionyl-3-hydroxy bromobenzene glutathione-lyase (epoxide-forming) (EC 2.5.1.18), encoded by LOC100859645 or GSTA4 or GSTM2 or GSTT1 or LOC396380 or GSTA2 or GSTA3 or MGST1 or GSTK1 or GSTO2 or MGST3 or GSTT1L or MGST2. KEGG R07070.
- H(+) + Cl(-) + 2-(S-Glutathionyl)acetyl chloride <-> glutathione + 1,1-Dichloroethylene epoxide in the intracellular. 1,1-dichloroethylene-epoxide:glutathione S-(chloroepoxyethyl)transferase [2-(S-glutathionyl)acetyl-chloride-forming] (EC 2.5.1.18), encoded by LOC100859645 or GSTA4 or GSTM2 or GSTT1 or LOC396380 or GSTA2 or GSTA3 or MGST1 or GSTK1 or GSTO2 or MGST3 or GSTT1L or MGST2. KEGG R07092.
- 2,2-Dichloroacetaldehyde + glutathione <-> S-(2,2-Dichloro-1-hydroxy)ethyl glutathione in the intracellular. S-(2,2-dichloro-1-hydroxy)ethyl-glutathione 2,2-dichloroacetaldehyde-lyase (glutathione-forming) (EC 2.5.1.18), encoded by LOC100859645 or GSTA4 or GSTM2 or GSTT1 or LOC396380 or GSTA2 or GSTA3 or MGST1 or GSTK1 or GSTO2 or MGST3 or GSTT1L or MGST2. KEGG R07091.
- H(+) + Cl(-) + S-(2-Chloroacetyl)glutathione <-> Chloroacetyl chloride + glutathione in the intracellular. chloroacetyl-chloride:glutathione S-chloroacetyltransferase (EC 2.5.1.18), encoded by LOC100859645 or GSTA4 or GSTM2 or GSTT1 or LOC396380 or GSTA2 or GSTA3 or MGST1 or GSTK1 or GSTO2 or MGST3 or GSTT1L or MGST2. KEGG R07093.
- H(+) + Cl(-) + 2-(S-Glutathionyl)acetyl glutathione <-> glutathione + 2-(S-Glutathionyl)acetyl chloride in the intracellular. 2-(S-glutathionyl)acetyl-chloride:glutathione 2-(S-glutathionyl)acetyltransferase (EC 2.5.1.18), encoded by LOC100859645 or GSTA4 or GSTM2 or GSTT1 or LOC396380 or GSTA2 or GSTA3 or MGST1 or GSTK1 or GSTO2 or MGST3 or GSTT1L or MGST2. KEGG R07094.
- Bromobenzene-3,4-oxide + glutathione <-> 3,4-Dihydro-3-hydroxy-4-S-glutathionyl bromobenzene in the intracellular. 3,4-dihydro-3-hydroxy-4-S-glutathionyl bromobenzene glutathione-lyase (epoxide-forming) (EC 2.5.1.18), encoded by LOC100859645 or GSTA4 or GSTM2 or GSTT1 or LOC396380 or GSTA2 or GSTA3 or MGST1 or GSTK1 or GSTO2 or MGST3 or GSTT1L or MGST2. KEGG R07069.
- 1-Nitronaphthalene-7,8-oxide + glutathione <-> 1-Nitro-7-glutathionyl-8-hydroxy-7,8-dihydronaphthalene in the intracellular. 1-nitro-7-glutathionyl-8-hydroxy-7,8-dihydronaphthalene glutathione-lyase (epoxide-forming) (EC 2.5.1.18), encoded by LOC100859645 or GSTA4 or GSTM2 or GSTT1 or LOC396380 or GSTA2 or GSTA3 or MGST1 or GSTK1 or GSTO2 or MGST3 or GSTT1L or MGST2. KEGG R07024.
- 1-Nitronaphthalene-7,8-oxide + glutathione <-> 1-Nitro-7-hydroxy-8-glutathionyl-7,8-dihydronaphthalene in the intracellular. 1-nitro-7-hydroxy-8-glutathionyl-7,8-dihydronaphthalene glutathione-lyase (epoxide-forming) (EC 2.5.1.18), encoded by LOC100859645 or GSTA4 or GSTM2 or GSTT1 or LOC396380 or GSTA2 or GSTA3 or MGST1 or GSTK1 or GSTO2 or MGST3 or GSTT1L or MGST2. KEGG R07023.
- 1-Nitronaphthalene-5,6-oxide + glutathione <-> 1-Nitro-5-hydroxy-6-glutathionyl-5,6-dihydronaphthalene in the intracellular. 1-nitro-5-hydroxy-6-glutathionyl-5,6-dihydronaphthalene glutathione-lyase (epoxide-forming) (EC 2.5.1.18), encoded by LOC100859645 or GSTA4 or GSTM2 or GSTT1 or LOC396380 or GSTA2 or GSTA3 or MGST1 or GSTK1 or GSTO2 or MGST3 or GSTT1L or MGST2. KEGG R07025.
- 1-Nitronaphthalene-5,6-oxide + glutathione <-> 1-Nitro-5-glutathionyl-6-hydroxy-5,6-dihydronaphthalene in the intracellular. 1-nitro-5-glutathionyl-6-hydroxy-5,6-dihydronaphthalene glutathione-lyase (epoxide-forming) (EC 2.5.1.18), encoded by LOC100859645 or GSTA4 or GSTM2 or GSTT1 or LOC396380 or GSTA2 or GSTA3 or MGST1 or GSTK1 or GSTO2 or MGST3 or GSTT1L or MGST2. KEGG R07026.
- glutathione + aflatoxin B1 exo-8,9-epoxide <-> Aflatoxin B1exo-8,9-epoxide-GSH in the intracellular. glutathione-S-transferase (EC 2.5.1.18), encoded by LOC100859645 or GSTA4 or GSTM2 or GSTT1 or LOC396380 or GSTA2 or GSTA3 or MGST1 or GSTK1 or GSTO2 or MGST3 or GSTT1L or MGST2. KEGG R09409.
- H2O + 7,8-Dihydro-7-hydroxy-8-S-glutathionyl-benzo[a]pyrene <-> Benzo[a]pyrene-7,8-diol + glutathione in the intracellular. 7,8-dihydro-7-hydroxy-8-S-glutathionyl-benzo[a]pyrene hydrolase (EC 2.5.1.18), encoded by LOC100859645 or GSTA4 or GSTM2 or GSTT1 or LOC396380 or GSTA2 or GSTA3 or MGST1 or GSTK1 or GSTO2 or MGST3 or GSTT1L or MGST2. KEGG R07084.
- H(+) + dioxygen + Benzo[a]pyrene-7,8-diol + NADPH <-> benzo[a]pyrene diol epoxide I + H2O + NADP(+) in the intracellular. benzo[a]pyrene-7,8-diol, NADPH:oxygen oxidoreductase (RH-hydroxylating or -epoxidizing) (EC 1.14.14.1), encoded by CYP1A2 or CYP3A5 or CYP2C18 or CYP2C23b or CYP3A4 or CYP1B1 or CYP1C1. KEGG R07085.
- H2O + 1-Nitronaphthalene-5,6-oxide + NADP(+) <-> H(+) + dioxygen + 1-nitronaphthalene + NADPH in the intracellular. 1-nitronaphthalene, NADPH:oxygen oxidoreductase (RH-hydroxylating or -epoxidizing) (EC 1.14.14.1), encoded by CYP1A2. KEGG R07022.
- H2O + NADP(+) + 1-Nitronaphthalene-7,8-oxide <-> H(+) + dioxygen + 1-nitronaphthalene + NADPH in the intracellular. 1-nitronaphthalene, NADPH:oxygen oxidoreductase (RH-hydroxylating or -epoxidizing) (EC 1.14.14.1), encoded by CYP1A2. KEGG R07021.
- H(+) + aflatoxin B1 + dioxygen + NADPH <-> Aflatoxin Q1 + H2O + NADP(+) in the intracellular. R09404 (EC 1.14.14.1), encoded by CYP3A5 or CYP3A4. KEGG R09404.
- H2O + NADP(+) + aflatoxin B1 exo-8,9-epoxide <-> H(+) + aflatoxin B1 + dioxygen + NADPH in the intracellular. R09408 (EC 1.14.14.1), encoded by CYP3A5 or CYP3A4. KEGG R09408.
- H(+) + dioxygen + NADPH + 9-Hydroxybenzo[a]pyrene <-> 9-Hydroxybenzo[a]pyrene-4,5-oxide + H2O + NADP(+) in the intracellular. 9-hydroxybenzo[a]pyrene, NADPH:oxygen oxidoreductase (RH-hydroxylating or -epoxidizing) (EC 1.14.14.1), encoded by CYP1A2 or CYP3A5 or CYP2C18 or CYP2C23b or CYP3A4 or CYP1B1 or CYP1C1. KEGG R07087.
- H2O + NADP(+) + Benzo[a]pyrene-9,10-oxide <-> H(+) + benzo[a]pyrene + dioxygen + NADPH in the intracellular. Benzpyrene, NADPH:oxygen oxidoreductase (RH-hydroxylating or -epoxidizing) (EC 1.14.14.1), encoded by CYP1A2 or CYP3A5 or CYP2C18 or CYP2C23b or CYP3A4 or CYP1B1 or CYP1C1. KEGG R07079.
- H2O + NADP(+) + Benzo[a]pyrene-7,8-oxide <-> H(+) + benzo[a]pyrene + dioxygen + NADPH in the intracellular. Benzpyrene,NADPH:oxygen oxidoreductase (RH-hydroxylating or -epoxidizing) (EC 1.14.14.1), encoded by CYP1A2 or CYP3A5 or CYP2C18 or CYP2C23b or CYP3A4 or CYP1B1 or CYP1C1. KEGG R07080.
- H2O + NADP(+) + Benzo[a]pyrene-4,5-oxide <-> H(+) + benzo[a]pyrene + dioxygen + NADPH in the intracellular. Benzpyrene,NADPH:oxygen oxidoreductase (RH-hydroxylating or -epoxidizing) (EC 1.14.14.1), encoded by CYP1A2 or CYP3A5 or CYP2C18 or CYP2C23b or CYP3A4 or CYP1B1 or CYP1C1. KEGG R07081.
- H2O + NADP(+) + 1a,11b-Dihydro-4,9-dimethylbenz[a]anthra[3,4-b]oxirene <-> H(+) + dioxygen + NADPH + 7,12-dimethyltetraphene in the intracellular. R09416 (EC 1.14.14.1), encoded by CYP1B1 or CYP1C1. KEGG R09416.
- H(+) + dioxygen + NADPH + 7,12-dimethyltetraphene <-> 7-Hydroxymethyl-12-methylbenz[a]anthracene + H2O + NADP(+) in the intracellular. R09441 (EC 1.14.14.1), encoded by CYP1A2. KEGG R09441.
- H(+) + dioxygen + NADPH + 7,12-dimethyltetraphene <-> 7,12-Dimethylbenz[a]anthracene 5,6-oxide + H2O + NADP(+) in the intracellular. R09442 (EC 1.14.14.1), encoded by CYP1A2 or CYP1B1 or CYP1C1. KEGG R09442.
- 7,12-Dimethylbenz[a]anthracene 5,6-oxide + H2O <-> trans-5,6-Dihydro-5,6-dihydroxy-7,12-dimethylbenz[a]anthracene in the intracellular. microsomal epoxide hydrolase (EC 3.3.2.9), encoded by EPHX1 or EPHX1L. KEGG R09443.
- H(+) + trans-3,4-Dihydro-3,4-dihydroxy-7,12-dimethylbenz[a]anthracene + dioxygen + NADPH <-> (1aalpha,2beta,3alpha,11calpha)-1a,2,3,11c-Tetrahydro-6,11-dimethylbenzo[6,7]phenanthro[3,4-b]oxirene-2,3-diol + H2O + NADP(+) in the intracellular. R09418 (EC 1.14.14.1), encoded by CYP1A2 or CYP1B1 or CYP1C1. KEGG R09418.
- H(+) + NADPH + naphthalene-1,2-diol <-> (1R,2S)-1,2-dihydronaphthalene-1,2-diol + NADP(+) in the intracellular. 1,2-Dihydronaphthalene-1,2-diol dehydrogenase (EC 1.3.1.20), encoded by DHDH. KEGG R07015.
- H2O + (1R,2S)-naphthalene 1,2-oxide <-> (1R,2S)-1,2-dihydronaphthalene-1,2-diol in the intracellular. (1R,2S)-naphthalene 1,2-oxide hydrolase (EC 3.3.2.9), encoded by EPHX1 or EPHX1L. KEGG R07013.
- H2O + (1S,2R)-Naphthalene 1,2-oxide <-> (1R,2S)-1,2-dihydronaphthalene-1,2-diol in the intracellular. (1S,2R)-naphthalene 1,2-oxide hydrolase (EC 3.3.2.9), encoded by EPHX1 or EPHX1L. KEGG R07014.
- H2O + (1R,2S)-naphthalene 1,2-oxide + NADP(+) <-> H(+) + naphthalene + dioxygen + NADPH in the intracellular. naphthalene, NADPH:oxygen oxidoreductase (RH-hydroxylating or -epoxidizing) (EC 1.14.14.1), encoded by CYP1A2. KEGG R07000.
- H2O + (1S,2R)-Naphthalene 1,2-oxide + NADP(+) <-> H(+) + naphthalene + dioxygen + NADPH in the intracellular. Naphthalene, NADPH:oxygen oxidoreductase (RH-hydroxylating or -epoxidizing) (EC 1.14.14.1), encoded by CYP1A2. KEGG R07001.
- H(+) + dioxygen + 4-(N-nitrosomethylamino)-1-(3-pyridyl)butan-1-one + NADPH <-> 4-[(Hydroxymethyl)nitrosoamino]-1-(3-pyridinyl)-1-butanone + H2O + NADP(+) in the intracellular. R09421 (EC 1.14.14.1), encoded by CYP2D6. KEGG R09421.
- H(+) + 4-(N-nitrosomethylamino)-1-(3-pyridyl)butan-1-one + NADPH <-> 4-(Methylnitrosamino)-1-(3-pyridyl)-1-butanol + NADP(+) in the intracellular. carbonyl reductase (EC 1.1.1.146, 1.1.1.184, 1.3.1.20), encoded by HSD11B1B or HSD11B1A or CBR3. KEGG R09420.
- H(+) + 4-(Methylnitrosamino)-1-(3-pyridyl)-1-butanol glucuronide + UDP <-> 4-(Methylnitrosamino)-1-(3-pyridyl)-1-butanol + UDP-alpha-D-glucuronate(3-) in the intracellular. R09426 (EC 2.4.1.17), encoded by UGT1A1 or UGT2A1 or UGT1A1. KEGG R09426.
- UDP + NNAL-N-glucuronide <-> 4-(Methylnitrosamino)-1-(3-pyridyl)-1-butanol + UDP-alpha-D-glucuronate(3-) in the intracellular. R09427 (EC 2.4.1.17), encoded by UGT1A1 or UGT2A1 or UGT1A1. KEGG R09427.
- H(+) + UDP + Urochloralic acid <-> 2,2,2-trichloroethanol + UDP-alpha-D-glucuronate(3-) in the intracellular. UDP-glucuronate beta-D-glucuronosyltransferase (EC 2.4.1.17), encoded by UGT1A1 or UGT2A1 or UGT1A1. KEGG R07106.
- H2O + 2,2,2-trichloroethanol + NAD(+) <-> H(+) + NADH(2-) + chloral hydrate in the intracellular. trichloroethanol:NAD+ oxidoreductase (EC 1.1.1.1), encoded by ADH6 or ADH4 or ADH1C. KEGG R07105.
- H(+) + H(+) + NADH(2-) + trichloroacetate <-> chloral hydrate + NAD(+) in the intracellular. Chloral:NAD(P)+ oxidoreductase (EC 1.2.1.5), encoded by ALDH1A3 or ALDH3B1 or ALDH3B2. KEGG R07104.
- H(+) + dioxygen + 4-(N-nitrosomethylamino)-1-(3-pyridyl)butan-1-one + NADPH <-> 4-Hydroxy-4-(methylnitrosoamino)-1-(3-pyridinyl)-1-butanone + H2O + NADP(+) in the intracellular. R09423, encoded by CYP2D6. KEGG R09423.
- H2O + Benzo[a]pyrene-7,8-oxide <-> Benzo[a]pyrene-7,8-diol in the intracellular. benzo[a]pyrene-7,8-oxide hydrolase (EC 3.3.2.9), encoded by EPHX1 or EPHX1L. KEGG R07082.
- glutathione + Benzo[a]pyrene-4,5-oxide <-> 4,5-Dihydro-4-hydroxy-5-S-glutathionyl-benzo[a]pyrene in the intracellular. 4,5-dihydro-4-hydroxy-5-S-glutathionyl-benzo[a]pyrene glutathione-lyase (epoxide-forming) (EC 2.5.1.18), encoded by LOC100859645 or GSTA4 or GSTM2 or GSTT1 or LOC396380 or GSTA2 or GSTA3 or MGST1 or GSTK1 or GSTO2 or MGST3 or GSTT1L or MGST2. KEGG R07083.
- (1S,2R)-Naphthalene 1,2-oxide + glutathione <-> (1S)-Hydroxy-(2S)-glutathionyl-1,2-dihydronaphthalene in the intracellular. (1S)-hydroxy-(2S)-glutathionyl-1,2-dihydronaphthalene glutathione-lyase (epoxide-forming) (EC 2.5.1.18), encoded by LOC100859645 or GSTA4 or GSTM2 or GSTT1 or LOC396380 or GSTA2 or GSTA3 or MGST1 or GSTK1 or GSTO2 or MGST3 or GSTT1L or MGST2. KEGG R07004.
- (1S,2R)-Naphthalene 1,2-oxide + glutathione <-> (1R)-Glutathionyl-(2R)-hydroxy-1,2-dihydronaphthalene in the intracellular. (1R)-glutathionyl-(2R)-hydroxy-1,2-dihydronaphthalene glutathione-lyase (epoxide-forming) (EC 2.5.1.18), encoded by LOC100859645 or GSTA4 or GSTM2 or GSTT1 or LOC396380 or GSTA2 or GSTA3 or MGST1 or GSTK1 or GSTO2 or MGST3 or GSTT1L or MGST2. KEGG R07003.
- (1R,2S)-naphthalene 1,2-oxide + glutathione <-> (1R)-Hydroxy-(2R)-glutathionyl-1,2-dihydronaphthalene in the intracellular. (1R)-hydroxy-(2R)-glutathionyl-1,2-dihydronaphthalene glutathione-lyase (epoxide-forming) (EC 2.5.1.18), encoded by LOC100859645 or GSTA4 or GSTM2 or GSTT1 or LOC396380 or GSTA2 or GSTA3 or MGST1 or GSTK1 or GSTO2 or MGST3 or GSTT1L or MGST2. KEGG R07002.
- H2O + Bromobenzene-3,4-oxide <-> Bromobenzene-3,4-dihydrodiol in the intracellular. bromobenzene-3,4-oxide hydrolase (EC 3.3.2.9), encoded by EPHX1 or EPHX1L. KEGG R07071.
- H2O + Bromobenzene-2,3-oxide <-> Bromobenzene-2,3-dihydrodiol in the intracellular. bromobenzene-2,3-oxide hydrolase (EC 3.3.2.9), encoded by EPHX1 or EPHX1L. KEGG R07072.
- H2O + 1-Nitronaphthalene-5,6-oxide <-> 1-Nitro-5,6-dihydroxy-dihydronaphthalene in the intracellular. 1-nitronaphthalene-5,6-oxide hydrolase (EC 3.3.2.9), encoded by EPHX1 or EPHX1L. KEGG R07027.
- H2O + aflatoxin B1 exo-8,9-epoxide <-> aflatoxin B1 8,9-dihydrodiol in the intracellular. epoxide hydrolase (EC 3.3.2.9), encoded by EPHX1 or EPHX1L. KEGG R09410.
- Aflatoxin B1 dialdehyde <-> 1,2,3,4-Tetrahydro-alpha,7-dihydroxy-beta-(hydroxymethyl)-9-methoxy-3,4-dioxocyclopenta[c][1]benzopyran-6-propanal in the intracellular. R09412, encoded by AKR7A2. KEGG R09412.
- 6-[2,3-Dihydroxy-1-(hydroxymethyl)propyl]-1,2-dihydro-7-hydroxy-9-methoxy-cyclopenta[c][1]benzopyran-3,4-dione <-> 1,2,3,4-Tetrahydro-alpha,7-dihydroxy-beta-(hydroxymethyl)-9-methoxy-3,4-dioxocyclopenta[c][1]benzopyran-6-propanal in the intracellular. R09414, encoded by AKR7A2. KEGG R09414.
- Aflatoxin B1 dialdehyde <-> alpha-(1,2-Dihydroxyethyl)-1,2,3,4-tetrahydro-7-hydroxy-9-methoxy-3,4-dioxocyclopenta[c][1]benzopyran-6-acetaldehyde in the intracellular. R09413, encoded by AKR7A2. KEGG R09413.
- 6-[2,3-Dihydroxy-1-(hydroxymethyl)propyl]-1,2-dihydro-7-hydroxy-9-methoxy-cyclopenta[c][1]benzopyran-3,4-dione <-> alpha-(1,2-Dihydroxyethyl)-1,2,3,4-tetrahydro-7-hydroxy-9-methoxy-3,4-dioxocyclopenta[c][1]benzopyran-6-acetaldehyde in the intracellular. R09415, encoded by AKR7A2. KEGG R09415.
- H2O + 1a,11b-Dihydro-4,9-dimethylbenz[a]anthra[3,4-b]oxirene <-> trans-3,4-Dihydro-3,4-dihydroxy-7,12-dimethylbenz[a]anthracene in the intracellular. microsomal epoxide hydrolase (EC 3.3.2.9), encoded by EPHX1 or EPHX1L. KEGG R09417.

Genes: LOC100859645, GSTA4, GSTM2, GSTT1, LOC396380, GSTA2, GSTA3, MGST1, GSTK1, GSTO2, MGST3, GSTT1L, MGST2, UGT1A1, UGT2A1, ALDH1A3, ALDH3B1, ALDH3B2, ADH6, ADH4, ADH1C, EPHX1, EPHX1L, CYP1A2, CYP3A5, CYP3A4, AKR7A2, CYP2C18, CYP2C23b, CYP1B1, CYP1C1, DHDH, HSD11B1B, HSD11B1A, CBR3, CYP2D6